2598458.3 (emmamglass/ProbioticsAndWomensHealth): Exchange and demand reactions
Organism: Cohnella cholangitidis
48 reactions.

Boundary reactions, extracellular, both ways: Cl-; Mg; Phosphate; Folate; Nitrite; L-Leucine; L-Methionine; L-Proline; Citrulline; L-Valine; Adenosine; Thiamin; Tetrathionate; Na+; L-Tyrosine; Fe2+; K+; L-Phenylalanine; Riboflavin; BIOT; Nitrate; Co2+; L-Tryptophan; Deoxycytidine; Sulfate; Mn2+; L-Glutamate; L-Histidine; PAN; Ca2+; Nicotinamide; Pyridoxol; H+; Ubiquinol-8; H2O; L-Alanine; L-Arginine; L-Asparagine; L-Aspartate; L-Cysteine; L-Glutamine; Glycine; L-Isoleucine; L-Lysine; L-Serine; L-Threonine; D-Glucose.
Boundary reactions, cytosol, leaves the system: Biomass.